MapMan bin: Protein translocation
Species: Triticum turgidum
Database: MapMan bin assignment (PLAZA 5.0)
Identifier: 23
Child terms with annotated genes: Protein translocation > chloroplast (81); Protein translocation > mitochondrion (72); Protein translocation > endoplasmic reticulum (78); Protein translocation > peroxisome (36); Protein translocation > nucleus (140); Protein translocation > plasmodesmata intercellular trafficking (9)

Protein translocation > chloroplast (81):
TRITD1Av1G037740, TRITD1Av1G107020, TRITD1Av1G107030, TRITD1Av1G134800, TRITD1Av1G160000, TRITD1Av1G200920, TRITD1Bv1G050350, TRITD1Bv1G107040, TRITD1Bv1G107050, TRITD1Bv1G128810, TRITD1Bv1G145500, TRITD1Bv1G191700, TRITD2Av1G072280, TRITD2Av1G087260, TRITD2Av1G188770, TRITD2Av1G200910, TRITD2Bv1G081050, TRITD2Bv1G134350, TRITD2Bv1G153960, TRITD2Bv1G164380, TRITD3Av1G021030, TRITD3Av1G039110, TRITD3Av1G103110, TRITD3Av1G115830, TRITD3Av1G188120,
TRITD3Av1G273510, TRITD3Bv1G024920, TRITD3Bv1G048130, TRITD3Bv1G100430, TRITD3Bv1G103230, TRITD3Bv1G171400, TRITD4Av1G030550, TRITD4Av1G043160, TRITD4Av1G151070, TRITD4Av1G151080, TRITD4Av1G153210, TRITD4Av1G170500, TRITD4Av1G193990, TRITD4Av1G211810, TRITD4Av1G215590, TRITD4Av1G221520, TRITD4Bv1G012500, TRITD4Bv1G036910, TRITD4Bv1G047850, TRITD4Bv1G047860, TRITD4Bv1G049620, TRITD4Bv1G127880, TRITD4Bv1G139220, TRITD4Bv1G185540, TRITD5Av1G077950,
TRITD5Av1G118890, TRITD5Av1G147000, TRITD5Av1G171970, TRITD5Av1G200030, TRITD5Av1G239970, TRITD5Bv1G054750, TRITD5Bv1G098520, TRITD5Bv1G136700, TRITD5Bv1G153100, TRITD5Bv1G162980, TRITD5Bv1G194940, TRITD5Bv1G239100, TRITD5Bv1G244670, TRITD5Bv1G248660, TRITD6Av1G052940, TRITD6Av1G147400, TRITD6Av1G209170, TRITD6Bv1G065090, TRITD6Bv1G131930, TRITD6Bv1G205520, TRITD7Av1G054760, TRITD7Av1G109950, TRITD7Av1G183820, TRITD7Av1G208000, TRITD7Av1G268470,
TRITD7Bv1G030560, TRITD7Bv1G081030, TRITD7Bv1G136830, TRITD7Bv1G161710, TRITD7Bv1G213610, TRITD7Bv1G220700

Protein translocation > mitochondrion (72):
TRITD1Av1G006590, TRITD1Av1G098900, TRITD1Av1G124400, TRITD1Av1G124410, TRITD1Av1G180680, TRITD1Av1G194480, TRITD1Bv1G101530, TRITD1Bv1G116770, TRITD1Bv1G116780, TRITD1Bv1G116840, TRITD1Bv1G167630, TRITD1Bv1G185220, TRITD2Av1G049830, TRITD2Av1G058740, TRITD2Av1G058750, TRITD2Av1G084430, TRITD2Av1G237620, TRITD2Bv1G061920, TRITD2Bv1G069210, TRITD2Bv1G069220, TRITD2Bv1G069230, TRITD2Bv1G089860, TRITD2Bv1G199360, TRITD3Av1G047020, TRITD3Av1G093950,
TRITD3Av1G150470, TRITD3Av1G184720, TRITD3Av1G192720, TRITD3Av1G214080, TRITD3Av1G245610, TRITD3Av1G275490, TRITD3Bv1G055550, TRITD3Bv1G094400, TRITD3Bv1G133340, TRITD3Bv1G166940, TRITD3Bv1G166950, TRITD3Bv1G175110, TRITD3Bv1G197350, TRITD3Bv1G237360, TRITD3Bv1G272190, TRITD4Av1G035830, TRITD4Av1G054830, TRITD4Av1G065900, TRITD4Av1G212310, TRITD4Bv1G055750, TRITD4Bv1G110090, TRITD4Bv1G118710, TRITD4Bv1G134470, TRITD4Bv1G198070, TRITD4Bv1G198120,
TRITD4Bv1G200370, TRITD5Av1G041200, TRITD5Av1G114320, TRITD5Av1G127550, TRITD5Av1G170650, TRITD5Av1G248750, TRITD5Av1G258750, TRITD5Bv1G039700, TRITD5Bv1G097810, TRITD5Bv1G107020, TRITD5Bv1G206800, TRITD5Bv1G247690, TRITD6Av1G034460, TRITD6Av1G166130, TRITD6Av1G176260, TRITD6Bv1G047100, TRITD6Bv1G151270, TRITD7Av1G038850, TRITD7Av1G122460, TRITD7Av1G122480, TRITD7Bv1G011650, TRITD7Bv1G090400

Protein translocation > endoplasmic reticulum (78):
TRITD2Bv1G263470, TRITD3Av1G197400, TRITD5Av1G115780, TRITD1Bv1G182250, TRITD5Av1G006250, TRITD2Av1G199980, TRITD3Bv1G024970, TRITD7Bv1G011800, TRITD2Av1G261220, TRITD5Av1G135920, TRITD6Bv1G003900, TRITD1Bv1G034960, TRITD5Av1G251230, TRITD1Av1G192050, TRITD3Av1G233890, TRITD2Av1G159490, TRITD1Av1G192060, TRITD1Av1G138500, TRITD3Bv1G182070, TRITD5Bv1G079260, TRITD5Av1G098610, TRITD7Av1G177380, TRITD1Bv1G182290, TRITD6Bv1G112560, TRITD6Bv1G003850,
TRITD7Av1G064470, TRITD3Bv1G232420, TRITD3Av1G046490, TRITD4Bv1G200840, TRITD5Av1G178350, TRITD7Bv1G155000, TRITD2Bv1G125080, TRITD5Bv1G097020, TRITD6Av1G055560, TRITD3Bv1G222710, TRITD1Av1G008630, TRITD2Av1G294120, TRITD7Bv1G167070, TRITD1Av1G187050, TRITD7Bv1G210650, TRITD4Bv1G149530, TRITD2Bv1G001220, TRITD5Bv1G002150, TRITD4Bv1G058970, TRITD7Bv1G026190, TRITD7Av1G275880, TRITD6Av1G120280, TRITD1Av1G130770, TRITD3Av1G029940, TRITD6Bv1G041660,
TRITD4Av1G144460, TRITD4Av1G020880, TRITD2Bv1G224060, TRITD7Av1G269370, TRITD3Av1G233880, TRITD3Av1G131550, TRITD5Bv1G167430, TRITD3Bv1G034830, TRITD1Bv1G077600, TRITD7Av1G051740, TRITD7Bv1G139000, TRITD2Av1G133290, TRITD7Bv1G046280, TRITD7Av1G070280, TRITD7Av1G099280, TRITD6Bv1G066660, TRITD2Bv1G134470, TRITD7Av1G189490, TRITD6Av1G028730, TRITD7Bv1G041070, TRITD6Av1G002650, TRITD7Av1G242680, TRITD7Bv1G072510, TRITD3Bv1G116540, TRITD5Av1G172820,
TRITD5Bv1G114650, TRITD7Av1G228290, TRITD2Av1G214660

Protein translocation > peroxisome (36):
TRITD3Bv1G004860 TRITD7Av1G088850 TRITD1Av1G000580 TRITD2Bv1G227020 TRITD6Av1G030950 TRITD2Av1G285480 TRITD5Av1G193450 TRITD6Bv1G029880 TRITD2Av1G136240 TRITD1Av1G091730 TRITD2Bv1G252980 TRITD7Av1G156570 TRITD5Bv1G163710 TRITD2Av1G264440 TRITD7Av1G224940 TRITD6Bv1G144660 TRITD6Av1G020020 TRITD1Av1G221310 TRITD2Av1G258820 TRITD5Av1G173990 TRITD2Bv1G119080 TRITD5Av1G003840 TRITD1Bv1G218990 TRITD5Av1G214980 TRITD5Bv1G186200
TRITD6Av1G158220 TRITD7Bv1G087130 TRITD5Bv1G003380 TRITD1Bv1G096550 TRITD7Bv1G115870 TRITD7Av1G116270 TRITD7Bv1G063030 TRITD5Bv1G211500 TRITD7Bv1G173290 TRITD1Bv1G000980 TRITD2Bv1G221390

Protein translocation > nucleus (140):
TRITD3Bv1G095490 TRITD5Av1G043640 TRITD5Bv1G252630 TRITD2Av1G026440 TRITD2Av1G161170 TRITD3Av1G204470 TRITD6Bv1G048510 TRITD5Bv1G020860 TRITD3Bv1G085800 TRITD5Bv1G055250 TRITD1Bv1G136110 TRITD2Bv1G135550 TRITD2Bv1G032280 TRITD7Av1G104880 TRITD3Av1G243180 TRITD1Bv1G024410 TRITD7Bv1G126880 TRITD3Bv1G076430 TRITD4Bv1G145070 TRITD2Bv1G211790 TRITD5Av1G147620 TRITD3Av1G233300 TRITD1Av1G007060 TRITD3Bv1G162260 TRITD7Av1G224400
TRITD4Av1G139900 TRITD3Av1G148310 TRITD1Av1G198320 TRITD3Bv1G221800 TRITD5Bv1G040490 TRITD2Bv1G028250 TRITD2Av1G055800 TRITD4Bv1G095910 TRITD5Bv1G190690 TRITD1Av1G021430 TRITD4Bv1G060170 TRITD1Av1G143600 TRITD2Av1G250100 TRITD3Bv1G131580 TRITD1Bv1G100410 TRITD1Bv1G217540 TRITD1Av1G096190 TRITD3Bv1G208100 TRITD6Av1G034970 TRITD4Bv1G144240 TRITD3Av1G181930 TRITD2Bv1G078790 TRITD2Av1G024960 TRITD1Bv1G009420 TRITD1Av1G013130
TRITD5Av1G197520 TRITD1Av1G219770 TRITD7Av1G239430 TRITD1Bv1G052450 TRITD3Av1G181940 TRITD4Av1G025580 TRITD3Av1G079570 TRITD6Av1G197280 TRITD1Bv1G135530 TRITD5Av1G215620 TRITD4Av1G083990 TRITD1Av1G006480 TRITD7Bv1G049270 TRITD5Av1G105920 TRITD1Av1G021360 TRITD1Bv1G099330 TRITD4Bv1G010870 TRITD3Bv1G058850 TRITD5Bv1G251580 TRITD7Bv1G144040 TRITD1Bv1G024500 TRITD5Bv1G013910 TRITD1Bv1G149030 TRITD1Bv1G017150 TRITD3Av1G152080
TRITD1Av1G144040 TRITD2Bv1G265420 TRITD5Bv1G040710 TRITD4Av1G078390 TRITD4Bv1G119670 TRITD4Bv1G093000 TRITD1Bv1G187960 TRITD4Av1G025000 TRITD1Av1G039750 TRITD3Av1G079610 TRITD3Bv1G229490 TRITD4Av1G038760 TRITD6Av1G076030 TRITD3Bv1G234590 TRITD1Av1G142900 TRITD3Av1G119460 TRITD5Bv1G212010 TRITD4Av1G208050 TRITD7Bv1G077620 TRITD6Av1G166760 TRITD7Av1G073400 TRITD6Av1G190690 TRITD2Av1G022790 TRITD5Bv1G160190 TRITD1Bv1G007810
TRITD2Av1G295430 TRITD3Av1G202870 TRITD4Bv1G169580 TRITD5Bv1G137180 TRITD7Av1G047310 TRITD3Bv1G055690 TRITD3Bv1G134530 TRITD3Av1G096260 TRITD3Av1G221680 TRITD1Bv1G135820 TRITD6Bv1G151790 TRITD4Av1G054140 TRITD4Av1G182950 TRITD5Av1G040270 TRITD4Av1G053600 TRITD2Av1G124160 TRITD6Bv1G181600 TRITD7Bv1G174020 TRITD5Av1G086340 TRITD6Bv1G086170 TRITD2Av1G022800 TRITD3Bv1G085950 TRITD7Bv1G021260 TRITD2Bv1G099740 TRITD1Av1G096550
TRITD4Bv1G022710 TRITD4Av1G136000 TRITD2Av1G063960 TRITD4Bv1G131930 TRITD3Av1G067930 TRITD2Av1G021480 TRITD5Bv1G088770 TRITD4Av1G195250 TRITD2Bv1G066840 TRITD2Bv1G034320 TRITD4Bv1G063670 TRITD6Bv1G191310 TRITD4Av1G004580 TRITD7Bv1G188790 TRITD3Bv1G162400

Protein translocation > plasmodesmata intercellular trafficking (9):
TRITD6Av1G160390, TRITD4Av1G047780, TRITD5Bv1G143490, TRITD7Av1G074830, TRITD4Bv1G123480, TRITD3Bv1G188600, TRITD7Bv1G050450, TRITD6Av1G160400, TRITD5Av1G154770
